Organism: Paenibacillus pinisoli. Proteins placed by automatic annotation (unreviewed entries).

Sub-pathway: sn-glycerol 3-phosphate from glycerol
Step 1 of 1: glycerol kinase (EC 2.7.1.30). Genes: glpK (D3P09_12300, A0A3A6PII0)
  glycerol + ATP = sn-glycerol 3-phosphate + ADP + H(+) [RHEA:21644]

Sub-pathway: glycerone phosphate from sn-glycerol 3-phosphate (anaerobic route)
Step 1 of 1: glycerol-3-phosphate dehydrogenase (EC 1.1.5.3). Genes: D3P09_12295 (A0A3A6PHE5), D3P09_20190 (A0A3A6PP94)
  a quinone + sn-glycerol 3-phosphate = dihydroxyacetone phosphate + a quinol [RHEA:18977]

Pathway: glycerol degradation via glycerol kinase pathway (polyol metabolism) in Paenibacillus pinisoli.
